Tetrapyrrole biosynthesis I

Organism: Oryza glaberrima
Source: Plant Reactome R-OGL-4827054; GO: tetrapyrrole biosynthetic process (GO:0033014)

Inferred computationally, by protein orthology, from the curated rice pathway; names of forms and residue numbers follow that pathway's proteins.

Parent pathway: Cofactor biosyntheses

Steps in order:

Reaction 1: glutamate-1-semialdehyde 2,1-aminomutase
glutamate-1-semialdehyde => 5-amino-levulinate
Takes place in: plastid stroma
Catalyst: LOC127781348, glutamate-1-semialdehyde 2,1-aminomutase activity (EC 5.4.3.8)
Where:
  glutamate-1-semialdehyde = (S)-4-amino-5-oxopentanoic acid
  5-amino-levulinate = 5-ammoniolevulinate
Next: step 2

Reaction 2: porphobilinogen synthase
2 5-amino-levulinate => PBG + 2 H2O
Takes place in: plastid stroma
Catalyst: LOC127777730, porphobilinogen synthase activity (EC 4.2.1.24)
Where:
  PBG = porphobilinogen(1-)
Next: step 3

Reaction 3: hydroxymethylbilane synthase
4 PBG + H2O => 4 NH3 + HMBL
Takes place in: plastid stroma
Catalyst: LOC127764186, hydroxymethylbilane synthase activity (EC 2.5.1.61)
Where:
  HMBL = preuroporphyrinogen(8-)
Next: step 4

Reaction 4: uroporphyrinogen-III synthase
HMBL => H2O + uroporphyrinogen-III
Takes place in: plastid stroma
Catalyst: LOC127765381, uroporphyrinogen-III synthase activity (EC 4.2.1.75)

Participating genes (4): LOC127764186, LOC127765381, LOC127777730, LOC127781348